(R)-pantothenate biosynthesis in Flavobacterium branchiophilum FL-15

Class: Cofactor biosynthesis. Proteins placed by automatic annotation (unreviewed entries).

Sub-pathway: (R)-pantoate from 3-methyl-2-oxobutanoate
Step 1 of 2: 3-methyl-2-oxobutanoate hydroxymethyltransferase (EC 2.1.2.11). Genes: panB (FBFL15_1536, G2Z139)
  (6R)-5,10-methylene-5,6,7,8-tetrahydrofolate + 3-methyl-2-oxobutanoate + H2O = 2-dehydropantoate + (6S)-5,6,7,8-tetrahydrofolate [RHEA:11824]

Sub-pathway: beta-alanine from L-aspartate
Step 1 of 1: aspartate 1-decarboxylase (EC 4.1.1.11). Genes: panD (FBFL15_0297, G2Z4F8)
  L-aspartate + H(+) = beta-alanine + CO2 [RHEA:19497]

Sub-pathway: (R)-pantothenate from (R)-pantoate and beta-alanine
Step 1 of 1: pantoate--beta-alanine ligase (AMP-forming) (EC 6.3.2.1). Genes: panC (FBFL15_0296, G2Z4F7)
  (R)-pantoate + beta-alanine + ATP = (R)-pantothenate + AMP + diphosphate + H(+) [RHEA:10912]
